# AA39G00217 targets

Organism: Aethionema arabicum
Source: PlantRegMap
Method: promoter scan with the factor's binding motif, no further support

Genes with the motif in their promoter (420):
AA101G00001, AA102G00214, AA102G00217, AA102G00241, AA102G00254, AA105G00007, AA105G00024, AA10G00073, AA10G00178, AA10G00223, AA10G00297, AA10G00341, AA10G00449, AA111G00003, AA113G00001, AA115G00011, AA118G00013, AA118G00038, AA119G00001, AA11G00105, AA1225G00001, AA122G00010, AA123G00004, AA123G00021, AA123G00024,
AA123G00078, AA123G00128, AA129G00015, AA12G00168, AA12G00177, AA12G00215, AA135G00007, AA13G00002, AA13G00009, AA13G00055, AA13G00124, AA14G00018, AA14G00096, AA15G00057, AA15G00127, AA15G00278, AA15G00323, AA162G00003, AA168G00005, AA16G00031, AA16G00033, AA172G00003, AA17G00055, AA17G00056, AA17G00088,
AA17G00109, AA18G00140, AA18G00149, AA18G00233, AA18G00241, AA18G00242, AA192G00005, AA19G00043, AA19G00129, AA19G00173, AA19G00290, AA19G00292, AA19G00315, AA1G00029, AA1G00059, AA1G00146, AA1G00160, AA1G00173, AA201G00001, AA207G00004, AA20G00014, AA2134G00001, AA21G00066, AA21G00078, AA21G00085,
AA21G00115, AA21G00189, AA21G00263, AA21G00273, AA21G00352, AA21G00355, AA21G00358, AA21G00414, AA21G00466, AA21G00481, AA21G00482, AA21G00566, AA22G00002, AA22G00090, AA23G00005, AA23G00006, AA23G00010, AA24G00045, AA25G00045, AA25G00055, AA263G00007, AA26G00018, AA26G00033, AA26G00085, AA26G00124,
AA26G00125, AA26G00173, AA26G00238, AA26G00264, AA26G00266, AA26G00365, AA26G00419, AA26G00434, AA26G00451, AA26G00519, AA26G00774, AA26G00775, AA27G00041, AA27G00205, AA288G00003, AA28G00035, AA290G00006, AA290G00007, AA29G00029, AA29G00192, AA29G00193, AA29G00298, AA29G00303, AA29G00308, AA2G00094,
AA2G00109, AA2G00223, AA30G00028, AA30G00058, AA30G00122, AA30G00154, AA30G00203, AA30G00246, AA30G00247, AA30G00251, AA30G00276, AA30G00297, AA30G00337, AA31G00059, AA31G00154, AA31G00215, AA31G00216, AA31G00218, AA31G00320, AA31G00325, AA31G00326, AA31G00376, AA31G00392, AA31G00417, AA31G00480,
AA31G00506, AA31G00517, AA31G00566, AA31G00598, AA31G00669, AA31G00682, AA31G00738, AA31G00796, AA31G00845, AA31G00865, AA31G00881, AA329G00003, AA32G00021, AA32G00090, AA32G00112, AA32G00113, AA32G00117, AA32G00179, AA32G00180, AA32G00197, AA32G00302, AA32G00417, AA32G00535, AA32G00543, AA32G00544,
AA32G00601, AA32G00798, AA32G00855, AA32G00973, AA32G00997, AA32G00998, AA32G01064, AA32G01196, AA32G01208, AA32G01233, AA33G00084, AA33G00092, AA33G00093, AA33G00094, AA33G00109, AA33G00324, AA33G00354, AA35G00004, AA35G00068, AA36G00050, AA36G00053, AA36G00054, AA371G00007, AA386G00001, AA386G00002,
AA38G00002, AA38G00025, AA38G00054, AA38G00102, AA38G00106, AA39G00019, AA39G00043, AA39G00044, AA39G00066, AA39G00177, AA39G00178, AA39G00188, AA39G00235, AA39G00253, AA39G00272, AA39G00317, AA39G00369, AA39G00517, AA39G00603, AA39G00671, AA39G00693, AA39G00703, AA39G00757, AA39G00762, AA39G00772,
AA39G00773, AA39G00783, AA39G00788, AA3G00041, AA3G00047, AA3G00209, AA3G00240, AA3G00241, AA3G00268, AA3G00269, AA3G00327, AA40G00211, AA40G00232, AA40G00233, AA40G00246, AA40G00293, AA40G00321, AA40G00357, AA40G00362, AA40G00406, AA40G00407, AA40G00558, AA40G00565, AA40G00640, AA43G00083,
AA44G00018, AA44G00046, AA44G00056, AA44G00193, AA44G00194, AA44G00214, AA44G00223, AA44G00505, AA44G00571, AA44G00622, AA451G00001, AA46G00046, AA46G00219, AA48G00021, AA4G00020, AA4G00023, AA4G00098, AA4G00291, AA4G00312, AA4G00317, AA4G00318, AA4G00321, AA51G00014, AA52G00040, AA53G00336,
AA53G00390, AA53G00443, AA53G00467, AA53G00526, AA53G00694, AA53G00732, AA53G00775, AA53G00816, AA53G00846, AA53G00905, AA53G00911, AA53G01004, AA53G01047, AA53G01110, AA53G01231, AA53G01232, AA53G01235, AA53G01236, AA53G01238, AA53G01252, AA53G01322, AA53G01368, AA53G01402, AA54G00155, AA54G00194,
AA54G00220, AA54G00240, AA54G00256, AA54G00257, AA54G00265, AA54G00363, AA54G00401, AA55G00008, AA55G00020, AA55G00053, AA55G00061, AA55G00068, AA56G00052, AA57G00044, AA57G00151, AA57G00157, AA57G00169, AA57G00185, AA57G00214, AA57G00308, AA57G00329, AA57G00354, AA57G00365, AA5G00050, AA5G00206,
AA5G00219, AA609G00001, AA60G00211, AA60G00251, AA61G00144, AA61G00209, AA61G00210, AA61G00240, AA61G00264, AA61G00391, AA61G00394, AA61G00475, AA61G00482, AA61G00565, AA61G00630, AA62G00004, AA62G00012, AA63G00003, AA64G00015, AA65G00063, AA65G00085, AA65G00134, AA65G00135, AA65G00138, AA65G00215,
AA65G00263, AA65G00267, AA65G00292, AA65G00298, AA690G00001, AA69G00007, AA69G00033, AA6G00075, AA6G00255, AA6G00269, AA6G00324, AA71G00013, AA72G00015, AA74G00015, AA75G00034, AA76G00023, AA78G00001, AA78G00026, AA78G00027, AA78G00037, AA78G00038, AA78G00043, AA80G00011, AA816G00001, AA81G00008,
AA87G00019, AA87G00037, AA87G00043, AA87G00087, AA87G00219, AA87G00325, AA87G00326, AA87G00327, AA87G00335, AA88G00014, AA89G00051, AA89G00057, AA8G00029, AA8G00069, AA8G00070, AA8G00081, AA8G00108, AA8G00111, AA8G00171, AA8G00274, AA8G00334, AA93G00020, AA93G00037, AA93G00121, AA93G00174,
AA93G00191, AA93G00202, AA93G00236, AA93G00270, AA95G00012, AA969G00001, AA96G00035, AA96G00122, AA97G00007, AA97G00034, AA99G00011, AA9G00001, AA9G00011, AA9G00031, AA9G00032, AA9G00049, AA9G00085, AA9G00105, AA9G00152, AA9G00179
